Organism: Eucalyptus grandis
Source: MapMan bin assignment (PLAZA 5.0)

BASS family (8):
Eucgr.E00495 LOC104421720 LOC104425679 LOC104433991 LOC104436633 LOC104443747 LOC104450062 LOC108953821

AEC family (27):
Eucgr.B00948, Eucgr.C00078, Eucgr.E03440, Eucgr.J02569, Eucgr.L03400, LOC104416514, LOC104419346, LOC104419550, LOC104419551, LOC104419566, LOC104422129, LOC104422855, LOC104422866, LOC104425134, LOC104425836, LOC104426795, LOC104426804, LOC104433197, LOC104434793, LOC104441317, LOC104443944, LOC104450880, LOC104453716, LOC104453733, LOC104455763,
LOC104455764, LOC104456932

MapMan bin: Solute transport > carrier-mediated transport > BART superfamily
Identifier: 24.2.5
Parent bin: Solute transport > carrier-mediated transport
Child terms with annotated genes: Solute transport > carrier-mediated transport > BART superfamily > BASS family (8); Solute transport > carrier-mediated transport > BART superfamily > AEC family (27)
